# Sphingolipid metabolism - Cetorhinus maximus (basking shark)
KEGG pathway cmam00600
Organism: Cetorhinus maximus (basking shark)
Derived from the reference map by orthology, which does not show that the pathway is active here.
Only part of this genome's gene assignments is listed here.
Class: Metabolism > Lipid metabolism

[Reactions]
  Glucosylceramide => Lactosylceramide. Glucosylceramide + UDP-alpha-D-galactose <=> Lactosylceramide + UDP (R03354, EC 2.4.1.274). Catalysed by beta-1,4-galactosyltransferase 6: b4galt6 (144680036); beta-1,4-galactosyltransferase 5: LOC144688573 (144688573).
  Dihydroceramide => Sphinganine. Dihydroceramide + H2O <=> Fatty acid + Sphinganine (R06518, EC 3.5.1.23). Catalysed by dihydroceramidase: acer3 (144682581).
  Sphinganine 1-phosphate => Sphinganine. Sphinganine 1-phosphate + H2O <=> Sphinganine + Orthophosphate (R06520, EC 3.1.3.4). Catalysed by phospholipid phosphatase: plpp3 (144692330).
  Ceramide 1-phosphate => N-Acylsphingosine. Ceramide 1-phosphate + H2O <=> N-Acylsphingosine + Orthophosphate (R06522, EC 3.1.3.4). Catalysed by phospholipid phosphatase: plpp3.
  N-Acylsphingosine => Ceramide phosphoethanolamine. Phosphatidylethanolamine + N-Acylsphingosine <=> Ceramide phosphoethanolamine + 1,2-Diacyl-sn-glycerol (R13541, EC 2.7.8.48). Catalysed by ceramide phosphoethanolamine synthase / phosphatidylethanolamine phospholipase C: samd8b (144668597).
  Sphingosine 1-phosphate => Sphingosine. Sphingosine 1-phosphate + H2O <=> Sphingosine + Orthophosphate (R06521, EC 3.1.3.4). Catalysed by phospholipid phosphatase: plpp3.

[Modules complete in this genome]
  Lactosylceramide biosynthesis (M00066)
